Benign Neonatal Epilepsy, 1
Mus musculus, Rat Genome Database disease ontology annotations

Identifier: DOID:9006888
Synonyms: Convulsions, Benign Familial Neonatal, 1
Parent terms: is a benign neonatal seizures
Child terms with annotated genes: Benign Familial Neonatal Seizures, 1 (4)
Evidence codes: ISO sequence orthology

Genes annotated directly (1):
- Kcnq2 (potassium voltage-gated channel, subfamily Q, member 2): ISO from ClinVar PMID:11690625

Further genes annotated to more specific terms (3):
Nexmif Scn2a Atp1a3
